Organism: Oryza sativa Japonica Group

Ligands in cell-cell communication lists:
- Os05g0518300: listed by PlantPhoneDB; from orthologs
- Q94J26: listed by PlantPhoneDB; from orthologs

Receptor: SAUR39
Protein name: Auxin-responsive protein SAUR36